Fatty Acid Degradation in Draconibacterium orientale FH5
Subsystem of EMBL GEMs Draconibacterium orientale FH5, a genome-scale metabolic model of Draconibacterium orientale FH5. It holds 3 reactions and 3 genes.
The model file names no subsystems; reactions are grouped by the subsystem or pathway that their identifiers have in BiGG, VMH, KEGG or MetaCyc, so a group may be only a fragment of its pathway.

- Crotonoyl-CoA + H+ + NADH → Butanoyl-CoA + NAD+ in the cytosol. Acyl-CoA dehydrogenase (butanoyl-CoA) (EC 1.3.99.2), encoded by BMW53_RS10820 [WP_038555985_1].
- H+ + Trans-Hex-2-enoyl-CoA + NADH → Hexanoyl-CoA (n-C6:0CoA) + NAD+ in the cytosol. Acyl-CoA dehydrogenase (hexanoyl-CoA) (EC 1.3.1.44), encoded by BMW53_RS10820 [WP_038555985_1].
- ATP + CoA + Tetradecanoate (n-C14:0) → AMP + Diphosphate + Tetradecanoyl-CoA (n-C14:0CoA) in the cytosol. Fatty acid  CoA ligase  tetradecanoate, encoded by BMW53_RS06785 [WP_038556927_1] or BMW53_RS16290 [WP_038559876_1].

Genes: BMW53_RS10820, BMW53_RS06785, BMW53_RS16290